Biotin biosynthesis in Wolfiporia cocos MD-104 SS10

Class: Cofactor biosynthesis. Proteins placed by automatic annotation (unreviewed entries).

Other members. Genes: WOLCODRAFT_21994 (A0A2H3J9R6)
